Pathway: Valine, leucine and isoleucine degradation - Roseivivax sp. THAF197b
KEGG pathway rot00280
Organism: Roseivivax sp. THAF197b (Prokaryotes > Bacteria > Alphaproteobacteria > Roseivivax)
Derived from the reference map by orthology, which does not show that the pathway is active here.
Class: Metabolism > Amino acid metabolism

Propanoyl-CoA metabolism, propanoyl-CoA => succinyl-CoA (module M00741, complete in this genome):
Step 1: Propanoyl-CoA => (S)-Methylmalonyl-CoA. ATP + Propanoyl-CoA + HCO3- <=> ADP + Orthophosphate + (S)-Methylmalonyl-CoA (R01859, EC 6.4.1.3). Catalysed by propionyl-CoA carboxylase alpha subunit: accA2 (FIV09_11370); propionyl-CoA carboxylase beta subunit: accD2 (FIV09_11395).
Step 2: (S)-Methylmalonyl-CoA <=> (R)-Methylmalonyl-CoA. (R)-Methylmalonyl-CoA <=> (S)-Methylmalonyl-CoA (R02765, EC 5.1.99.1). Catalysed by methylmalonyl-CoA/ethylmalonyl-CoA epimerase: FIV09_00565.
Step 3: (R)-Methylmalonyl-CoA <=> Succinyl-CoA (R00833, EC 5.4.99.2). Catalysed by methylmalonyl-CoA mutase: scpA3 (FIV09_11355).

Leucine degradation, leucine => acetoacetate + acetyl-CoA (module M00036, partly present):
Step 1: L-Leucine <=> 4-Methyl-2-oxopentanoate. L-Leucine + 2-Oxoglutarate <=> 4-Methyl-2-oxopentanoate + L-Glutamate (R01090, EC 2.6.1.42). Catalysed by branched-chain amino acid aminotransferase: ilvE1 (FIV09_03490), ilvE2 (FIV09_05640), ilvE3 (FIV09_16760).
Step 2: 4-Methyl-2-oxopentanoate + Enzyme N6-(lipoyl)lysine => [Dihydrolipoyllysine-residue (2-methylpropanoyl)transferase] S-(3-methylbutanoyl)dihydrolipoyllysine. 4-Methyl-2-oxopentanoate + Thiamin diphosphate <=> 3-Methyl-1-hydroxybutyl-ThPP + CO2 (R07601, EC 1.2.4.4). Catalysed by 2-oxoisovalerate dehydrogenase E1 component: pdhB (FIV09_09055). Then: 3-Methyl-1-hydroxybutyl-ThPP + Enzyme N6-(lipoyl)lysine <=> [Dihydrolipoyllysine-residue (2-methylpropanoyl)transferase] S-(3-methylbutanoyl)dihydrolipoyllysine + Thiamin diphosphate (R07602, EC 1.2.4.4). Catalysed by 2-oxoisovalerate dehydrogenase E1 component: pdhB.
Step 3: [Dihydrolipoyllysine-residue (2-methylpropanoyl)transferase] S-(3-methylbutanoyl)dihydrolipoyllysine => 3-Methylbutanoyl-CoA + Enzyme N6-(dihydrolipoyl)lysine. Reaction R04097. No gene is listed for this step.
Step 4: Enzyme N6-(dihydrolipoyl)lysine => Enzyme N6-(lipoyl)lysine. Enzyme N6-(dihydrolipoyl)lysine + NAD+ <=> Enzyme N6-(lipoyl)lysine + NADH + H+ (R07618, EC 1.8.1.4). Catalysed by dihydrolipoyl dehydrogenase: lpdA (FIV09_00385), lpd3 (FIV09_01315).
Step 5: From the product of step 3: 3-Methylbutanoyl-CoA => 3-Methylcrotonyl-CoA. 3-Methylbutanoyl-CoA + FAD <=> 3-Methylcrotonyl-CoA + FADH2 (R04095, EC 1.3.8.4, 1.3.8.7). Catalysed by acyl-CoA dehydrogenase: bbsG (FIV09_01525), mmgC1 (FIV09_12755), acdA3 (FIV09_19135); isovaleryl-CoA dehydrogenase: acdA1 (FIV09_04885).
Step 6: 3-Methylcrotonyl-CoA => 3-Methylglutaconyl-CoA. ATP + 3-Methylcrotonyl-CoA + HCO3- <=> ADP + Orthophosphate + 3-Methylglutaconyl-CoA (R04138, EC 6.4.1.4). Catalysed by 3-methylcrotonyl-CoA carboxylase alpha subunit: accA1 (FIV09_04905); 3-methylcrotonyl-CoA carboxylase beta subunit: FIV09_04900.
Step 7: 3-Methylglutaconyl-CoA <=> (S)-3-Hydroxy-3-methylglutaryl-CoA. (S)-3-Hydroxy-3-methylglutaryl-CoA <=> 3-Methylglutaconyl-CoA + H2O (R02085, EC 4.2.1.18). Catalysed by methylglutaconyl-CoA hydratase: menB1 (FIV09_04920).
Step 8: (S)-3-Hydroxy-3-methylglutaryl-CoA => Acetoacetate. (S)-3-Hydroxy-3-methylglutaryl-CoA <=> Acetyl-CoA + Acetoacetate (R01360, EC 4.1.3.4). Catalysed by hydroxymethylglutaryl-CoA lyase: yngG (FIV09_04915).

Further reactions:
3-Methyl-2-oxobutanoic acid + Thiamin diphosphate => 2-Methyl-1-hydroxypropyl-ThPP. 3-Methyl-2-oxobutanoic acid + Thiamin diphosphate <=> 2-Methyl-1-hydroxypropyl-ThPP + CO2 (R07599, EC 1.2.4.4). Catalysed by 2-oxoisovalerate dehydrogenase E1 component: pdhB.
2-Methyl-1-hydroxypropyl-ThPP + Enzyme N6-(lipoyl)lysine <=> [Dihydrolipoyllysine-residue (2-methylpropanoyl)transferase] S-(2-methylpropanoyl)dihydrolipoyllysine + Thiamin diphosphate (R07600, EC 1.2.4.4). Catalysed by 2-oxoisovalerate dehydrogenase E1 component: pdhB.
(S)-3-Methyl-2-oxopentanoic acid + Thiamin diphosphate => 2-Methyl-1-hydroxybutyl-ThPP. (S)-3-Methyl-2-oxopentanoic acid + Thiamin diphosphate <=> 2-Methyl-1-hydroxybutyl-ThPP + CO2 (R07603, EC 1.2.4.4). Catalysed by 2-oxoisovalerate dehydrogenase E1 component: pdhB.
Enzyme N6-(lipoyl)lysine + 2-Methyl-1-hydroxybutyl-ThPP => [Dihydrolipoyllysine-residue (2-methylpropanoyl)transferase] S-(2-methylbutanoyl)dihydrolipoyllysine + Thiamin diphosphate. 2-Methyl-1-hydroxybutyl-ThPP + Enzyme N6-(lipoyl)lysine <=> [Dihydrolipoyllysine-residue (2-methylpropanoyl)transferase] S-(2-methylbutanoyl)dihydrolipoyllysine + Thiamin diphosphate (R07604, EC 1.2.4.4). Catalysed by 2-oxoisovalerate dehydrogenase E1 component: pdhB.
(S)-2-Methylbutanoyl-CoA => 2-Methylbut-2-enoyl-CoA. (S)-2-Methylbutanoyl-CoA + Acceptor <=> 2-Methylbut-2-enoyl-CoA + Reduced acceptor (R03172, EC 1.3.8.7). Catalysed by acyl-CoA dehydrogenase: bbsG, mmgC1, acdA3.
2-Methylbut-2-enoyl-CoA => (2S,3S)-3-Hydroxy-2-methylbutanoyl-CoA. (2S,3S)-3-Hydroxy-2-methylbutanoyl-CoA <=> 2-Methylbut-2-enoyl-CoA + H2O (R04204, EC 4.2.1.17). Catalysed by 3-hydroxyacyl-CoA dehydrogenase / enoyl-CoA hydratase / 3-hydroxybutyryl-CoA epimerase: fadJ2 (FIV09_13625).
(2S,3S)-3-Hydroxy-2-methylbutanoyl-CoA <=> 2-Methylacetoacetyl-CoA. (2S,3S)-3-Hydroxy-2-methylbutanoyl-CoA + NAD+ <=> 2-Methylacetoacetyl-CoA + NADH + H+ (R04203, EC 1.1.1.35). Catalysed by 3-hydroxyacyl-CoA dehydrogenase / enoyl-CoA hydratase / 3-hydroxybutyryl-CoA epimerase: fadJ2.
2-Methylacetoacetyl-CoA => Propanoyl-CoA + Acetyl-CoA. Propanoyl-CoA + Acetyl-CoA <=> CoA + 2-Methylacetoacetyl-CoA (R00927, EC 2.3.1.16). Catalysed by acetyl-CoA acyltransferase: fadA1 (FIV09_02790).
Acetyl-CoA <=> Acetoacetyl-CoA. 2 Acetyl-CoA <=> CoA + Acetoacetyl-CoA (R00238, EC 2.3.1.16, 2.3.1.9). Catalysed by acetyl-CoA C-acetyltransferase: fadA1, thlA (FIV09_02745), fadA2 (FIV09_13620), phbA (FIV09_15550), bktB (FIV09_17455), FIV09_18830.
2-Methylpropanoyl-CoA => 2-Methylprop-2-enoyl-CoA. 2-Methylpropanoyl-CoA + Acceptor <=> 2-Methylprop-2-enoyl-CoA + Reduced acceptor (R02661, EC 1.3.8.7). Catalysed by acyl-CoA dehydrogenase: bbsG, mmgC1, acdA3.
2-Methylprop-2-enoyl-CoA => (S)-3-Hydroxyisobutyryl-CoA. 2-Methylprop-2-enoyl-CoA + H2O <=> (S)-3-Hydroxyisobutyryl-CoA (R04224, EC 4.2.1.17). Catalysed by 3-hydroxyacyl-CoA dehydrogenase / enoyl-CoA hydratase / 3-hydroxybutyryl-CoA epimerase: fadJ2.
(S)-3-Hydroxyisobutyrate <=> (S)-Methylmalonate semialdehyde. (S)-3-Hydroxyisobutyrate + NAD+ <=> (S)-Methylmalonate semialdehyde + NADH + H+ (R05066, EC 1.1.1.31). Catalysed by 3-hydroxyisobutyrate dehydrogenase: garR (FIV09_11500).
(S)-Methylmalonate semialdehyde => Methylmalonate. (S)-Methylmalonate semialdehyde + NAD+ + H2O <=> Methylmalonate + NADH + H+ (R03869, EC 1.2.1.3). Catalysed by aldehyde dehydrogenase (NAD+): aldA (FIV09_15985), ald2 (FIV09_16015).
Methylmalonate => (R)-Methylmalonyl-CoA. Methylmalonate + CoA + ATP <=> (R)-Methylmalonyl-CoA + AMP + Diphosphate (R03383, EC 6.2.1.-). Catalysed by malonyl-CoA/methylmalonyl-CoA synthetase: lcfB4 (FIV09_10540), lcfB5 (FIV09_12815).
3-Methylcrotonyl-CoA <=> 3-Hydroxyisovaleryl-CoA. 3-Hydroxyisovaleryl-CoA <=> 3-Methylcrotonyl-CoA + H2O (R04137, EC 4.2.1.17). Catalysed by 3-hydroxyacyl-CoA dehydrogenase / enoyl-CoA hydratase / 3-hydroxybutyryl-CoA epimerase: fadJ2.
Acetoacetate <=> Acetoacetyl-CoA. Succinyl-CoA + Acetoacetate <=> Succinate + Acetoacetyl-CoA (R00410, EC 2.8.3.5). Catalysed by 3-oxoacid CoA-transferase subunit A: scoA (FIV09_14790); 3-oxoacid CoA-transferase subunit B: scoB (FIV09_14780).
L-Valine <=> 3-Methyl-2-oxobutanoic acid. L-Valine + 2-Oxoglutarate <=> 3-Methyl-2-oxobutanoic acid + L-Glutamate (R01214, EC 2.6.1.42). Catalysed by branched-chain amino acid aminotransferase: ilvE1, ilvE2, ilvE3.
2-Methyl-3-oxopropanoate => Propanoyl-CoA. 2-Methyl-3-oxopropanoate + CoA + NAD+ <=> Propanoyl-CoA + CO2 + NADH + H+ (R00922, EC 1.2.1.27). Catalysed by malonate-semialdehyde dehydrogenase (acetylating) / methylmalonate-semialdehyde dehydrogenase: mmsA (FIV09_10010).
L-Isoleucine <=> (S)-3-Methyl-2-oxopentanoic acid. L-Isoleucine + 2-Oxoglutarate <=> (S)-3-Methyl-2-oxopentanoic acid + L-Glutamate (R02199, EC 2.6.1.42). Catalysed by branched-chain amino acid aminotransferase: ilvE1, ilvE2, ilvE3.
L-3-Aminoisobutanoate <=> (S)-Methylmalonate semialdehyde. L-3-Aminoisobutanoate + 2-Oxoglutarate <=> (S)-Methylmalonate semialdehyde + L-Glutamate (R04188, EC 2.6.1.22). Catalysed by 4-aminobutyrate aminotransferase / (S)-3-amino-2-methylpropionate transaminase / 5-aminovalerate transaminase: davT (FIV09_08365).

Compounds on the reference map, across all species:
Acetyl-CoA; Thiamin diphosphate; Succinyl-CoA; Propanoyl-CoA; L-Leucine; 3-Methyl-2-oxobutanoic acid; Acetoacetate; L-Valine; 4-Methyl-2-oxopentanoate; Acetoacetyl-CoA; 2-Methyl-3-oxopropanoate; (S)-3-Hydroxy-3-methylglutaryl-CoA; L-Isoleucine; 2-Methylpropanoyl-CoA; (S)-3-Methyl-2-oxopentanoic acid; (S)-Methylmalonyl-CoA; (R)-3-Amino-2-methylpropanoate; (R)-Methylmalonyl-CoA; Methylmalonate; 3-Methylbutanoyl-CoA; 3-Methylcrotonyl-CoA; 3-Methylglutaconyl-CoA; L-3-Aminoisobutanoate; 2-Methylacetoacetyl-CoA; 2-Methylbut-2-enoyl-CoA; 2-Methylprop-2-enoyl-CoA; (2S,3S)-3-Hydroxy-2-methylbutanoyl-CoA; Branched chain fatty acid; 3-Hydroxyisovaleryl-CoA; (S)-3-Hydroxyisobutyryl-CoA; (S)-3-Hydroxyisobutyrate; (S)-Methylmalonate semialdehyde; Enzyme N6-(lipoyl)lysine; Enzyme N6-(dihydrolipoyl)lysine; 3-Methyl-1-hydroxybutyl-ThPP; [Dihydrolipoyllysine-residue (2-methylpropanoyl)transferase] S-(3-methylbutanoyl)dihydrolipoyllysine; 2-Methyl-1-hydroxypropyl-ThPP; [Dihydrolipoyllysine-residue (2-methylpropanoyl)transferase] S-(2-methylpropanoyl)dihydrolipoyllysine; 2-Methyl-1-hydroxybutyl-ThPP; [Dihydrolipoyllysine-residue (2-methylpropanoyl)transferase] S-(2-methylbutanoyl)dihydrolipoyllysine; (S)-2-Methylbutanoyl-CoA; 3-Hydroxyisovalerate

Modules complete in this genome:
Propanoyl-CoA metabolism, propanoyl-CoA => succinyl-CoA (M00741)

Related pathways:
Citrate cycle (TCA cycle); Pyrimidine metabolism; Valine, leucine and isoleucine biosynthesis; Propanoate metabolism; Terpenoid backbone biosynthesis
